Organism: Methylophilales bacterium MBRS-H7. Proteins placed by automatic annotation (unreviewed entries).

Sub-pathway: 7,8-diaminononanoate from 8-amino-7-oxononanoate (SAM route)
Step 1 of 1: adenosylmethionine--8-amino-7-oxononanoate transaminase (EC 2.6.1.62). Genes: bioA (VI33_02110, A0A0H4IYI0)
  (8S)-8-amino-7-oxononanoate + S-adenosyl-L-methionine = S-adenosyl-4-methylsulfanyl-2-oxobutanoate + (7R,8S)-7,8-diammoniononanoate [RHEA:16861]

Sub-pathway: biotin from 7,8-diaminononanoate
Step 1 of 2: dethiobiotin synthase (EC 6.3.3.3). Genes: bioD (VI33_01730, A0A0H4J147)
  (7R,8S)-7,8-diammoniononanoate + CO2 + ATP = (4R,5S)-dethiobiotin + ADP + phosphate + 3 H(+) [RHEA:15805]
Step 2 of 2: biotin synthase (EC 2.8.1.6). Genes: bioB (VI33_01750, A0A0H4IX07)
  (4R,5S)-dethiobiotin + (sulfur carrier)-SH + 2 reduced [2Fe-2S]-[ferredoxin] + 2 S-adenosyl-L-methionine = (sulfur carrier)-H + biotin + 2 5'-deoxyadenosine + 2 L-methionine + 2 oxidized [2Fe-2S]-[ferredoxin] [RHEA:22060]

Not placed at a step:
Member: malonyl-[acyl-carrier protein] O-methyltransferase (EC 2.1.1.197). Genes: bioC (VI33_01735, A0A0H4IYB6)
  malonyl-[ACP] + S-adenosyl-L-methionine = malonyl-[ACP] methyl ester + S-adenosyl-L-homocysteine [RHEA:17105]

Pathway: biotin biosynthesis (cofactor biosynthesis) in Methylophilales bacterium MBRS-H7.
